One subsystem of EMBL GEMs Prevotella falsenii DSM 22864 JCM 15124, a genome-scale metabolic model of Prevotella falsenii DSM 22864 JCM 15124: 4 reactions.
The model file names no subsystems; reactions are grouped by the subsystem or pathway that their identifiers have in BiGG, VMH, KEGG or MetaCyc, so a group may be only a fragment of its pathway.

- ATP + 9 CoA + 7 FAD + 8 H2O + 8 NAD+ + Octadecenoate (n-C18:1) → 9 Acetyl-CoA + AMP + 7 FADH2 + 8 H+ + 8 NADH + Diphosphate in the cytosol. FAO10, no gene assigned.
- H2O + Phosphatidylethanolamine (dihexadecanoyl, n-C16:0) → 2-Acyl-sn-glycero-3-phosphoethanolamine (n-C16:0) + H+ + Hexadecanoate (n-C16:0) in the cytosol. PLIPA1E160 (EC 3.1.1.32), no gene assigned.
- H2O + Phosphatidylethanolamine (dioctadecanoyl, n-C18:0) → 2-Acyl-sn-glycero-3-phosphoethanolamine (n-C18:0) + H+ + Octadecanoate (n-C18:0) in the cytosol. PLIPA1E180 (EC 3.1.1.32), no gene assigned.
- ATP + 9 CoA + 8 FAD + 8 H2O + 8 NAD+ + Octadecanoate (n-C18:0) → 9 Acetyl-CoA + AMP + 8 FADH2 + 8 H+ + 8 NADH + Diphosphate in the cytosol. Fatty acid oxidation (octadecanoate), no gene assigned.

Subsystem: Fatty Acid Metabolism